Purine metabolism - Solanum pennellii
KEGG pathway spen00230
Organism: Solanum pennellii (Eukaryotes > Plants > Eudicots > Nightshade family)
The steps and any description are KEGG's general ones. This genome's genes are matched to them by orthology.
Class: Metabolism > Nucleotide metabolism

## De novo purine biosynthesis, PRPP + glutamine => IMP (module M00048, complete in this genome)
Step 1: 5-Phospho-alpha-D-ribose 1-diphosphate + L-Glutamine => 5-Phosphoribosylamine. 5-Phosphoribosylamine + Diphosphate + L-Glutamate <=> L-Glutamine + 5-Phospho-alpha-D-ribose 1-diphosphate + H2O (R01072, EC 2.4.2.14). Catalysed by amidophosphoribosyltransferase: 107003635, 107006526.
Step 2: 5-Phosphoribosylamine => 5'-Phosphoribosylglycinamide. ATP + 5-Phosphoribosylamine + Glycine <=> ADP + Orthophosphate + 5'-Phosphoribosylglycinamide (R04144, EC 6.3.4.13). Catalysed by phosphoribosylamine---glycine ligase: 107008516.
Step 3: 5'-Phosphoribosylglycinamide => 5'-Phosphoribosyl-N-formylglycinamide. 10-Formyltetrahydrofolate + 5'-Phosphoribosylglycinamide <=> Tetrahydrofolate + 5'-Phosphoribosyl-N-formylglycinamide (R04325, EC 2.1.2.2). Catalysed by phosphoribosylglycinamide formyltransferase: 107003188.
Step 4: 5'-Phosphoribosyl-N-formylglycinamide => 2-(Formamido)-N1-(5'-phosphoribosyl)acetamidine. ATP + 5'-Phosphoribosyl-N-formylglycinamide + L-Glutamine + H2O <=> ADP + Orthophosphate + 2-(Formamido)-N1-(5'-phosphoribosyl)acetamidine + L-Glutamate (R04463, EC 6.3.5.3). Catalysed by phosphoribosylformylglycinamidine synthase: 107010963.
Step 5: 2-(Formamido)-N1-(5'-phosphoribosyl)acetamidine => Aminoimidazole ribotide. ATP + 2-(Formamido)-N1-(5'-phosphoribosyl)acetamidine <=> ADP + Orthophosphate + Aminoimidazole ribotide (R04208, EC 6.3.3.1). Catalysed by phosphoribosylformylglycinamidine cyclo-ligase: 107018110.
Step 6: Aminoimidazole ribotide => 5-Carboxyamino-1-(5-phospho-D-ribosyl)imidazole. Reaction R07404. No gene is listed for this step.
Step 7: 5-Carboxyamino-1-(5-phospho-D-ribosyl)imidazole <=> 1-(5-Phospho-D-ribosyl)-5-amino-4-imidazolecarboxylate. Reaction R07405. No gene is listed for this step.
Alternative to steps 6-7: Aminoimidazole ribotide <=> 1-(5-Phospho-D-ribosyl)-5-amino-4-imidazolecarboxylate. 1-(5-Phospho-D-ribosyl)-5-amino-4-imidazolecarboxylate <=> Aminoimidazole ribotide + CO2 (R04209, EC 4.1.1.21). Catalysed by phosphoribosylaminoimidazole carboxylase: 107004897.
Step 8: 1-(5-Phospho-D-ribosyl)-5-amino-4-imidazolecarboxylate <=> 1-(5'-Phosphoribosyl)-5-amino-4-(N-succinocarboxamide)-imidazole. ATP + 1-(5-Phospho-D-ribosyl)-5-amino-4-imidazolecarboxylate + L-Aspartate <=> ADP + Orthophosphate + 1-(5'-Phosphoribosyl)-5-amino-4-(N-succinocarboxamide)-imidazole (R04591, EC 6.3.2.6). Catalysed by phosphoribosylaminoimidazole-succinocarboxamide synthase: 107007978.
Step 9: 1-(5'-Phosphoribosyl)-5-amino-4-(N-succinocarboxamide)-imidazole <=> 1-(5'-Phosphoribosyl)-5-amino-4-imidazolecarboxamide. 1-(5'-Phosphoribosyl)-5-amino-4-(N-succinocarboxamide)-imidazole <=> Fumarate + 1-(5'-Phosphoribosyl)-5-amino-4-imidazolecarboxamide (R04559, EC 4.3.2.2). Catalysed by adenylosuccinate lyase: 107025824.
Step 10: 1-(5'-Phosphoribosyl)-5-amino-4-imidazolecarboxamide => 1-(5'-Phosphoribosyl)-5-formamido-4-imidazolecarboxamide. 10-Formyltetrahydrofolate + 1-(5'-Phosphoribosyl)-5-amino-4-imidazolecarboxamide <=> Tetrahydrofolate + 1-(5'-Phosphoribosyl)-5-formamido-4-imidazolecarboxamide (R04560, EC 2.1.2.3). Catalysed by phosphoribosylaminoimidazolecarboxamide formyltransferase / IMP cyclohydrolase: 107028770.
Step 11: 1-(5'-Phosphoribosyl)-5-formamido-4-imidazolecarboxamide <=> IMP. IMP + H2O <=> 1-(5'-Phosphoribosyl)-5-formamido-4-imidazolecarboxamide (R01127, EC 3.5.4.10). Catalysed by phosphoribosylaminoimidazolecarboxamide formyltransferase / IMP cyclohydrolase: 107028770.

## Guanine ribonucleotide biosynthesis, IMP => GDP,GTP (module M00050, complete in this genome)
Step 1: IMP => Xanthosine 5'-phosphate. IMP + NAD+ + H2O <=> Xanthosine 5'-phosphate + NADH + H+ (R01130, EC 1.1.1.205). Catalysed by IMP dehydrogenase: 107002282.
Step 2: Xanthosine 5'-phosphate => GMP. ATP + Xanthosine 5'-phosphate + Ammonia <=> AMP + Diphosphate + GMP (R01230, EC 6.3.5.2). Catalysed by GMP synthase (glutamine-hydrolysing): 107028723. Alternatively: ATP + Xanthosine 5'-phosphate + L-Glutamine + H2O <=> AMP + Diphosphate + GMP + L-Glutamate (R01231, EC 6.3.5.2). Catalysed by GMP synthase (glutamine-hydrolysing): 107028723.
Step 3: GMP <=> GDP. ATP + GMP <=> ADP + GDP (R00332, EC 2.7.4.8). Catalysed by guanylate kinase: 107002962, 107015188, 107032404.
Step 4: GDP <=> GTP. ATP + GDP <=> ADP + GTP (R00330, EC 2.7.4.6). Catalysed by nucleoside-diphosphate kinase: 107008143, 107015137, 107023589, 107027238.

## Adenine ribonucleotide biosynthesis, IMP => ADP,ATP (module M00049, complete in this genome)
Step 1: IMP => N6-(1,2-Dicarboxyethyl)-AMP. GTP + IMP + L-Aspartate <=> GDP + Orthophosphate + N6-(1,2-Dicarboxyethyl)-AMP (R01135, EC 6.3.4.4). Catalysed by adenylosuccinate synthase: 107002629, 107011531.
Step 2: N6-(1,2-Dicarboxyethyl)-AMP => AMP. N6-(1,2-Dicarboxyethyl)-AMP <=> Fumarate + AMP (R01083, EC 4.3.2.2). Catalysed by adenylosuccinate lyase: 107025824.
Step 3: AMP <=> ADP. ATP + AMP <=> 2 ADP (R00127, EC 2.7.4.3). Catalysed by adenylate kinase: 107004912, 107007230, 107011339, 107014451, 107014582, 107018108, 107018682, 107023112, 107031645; adenylate kinase: 107003239, 107022744.
Step 4: ADP <=> ATP. ATP + NDP <=> ADP + Nucleoside triphosphate (R00331, EC 2.7.4.6). Catalysed by nucleoside-diphosphate kinase: 107008143, 107015137, 107023589, 107027238.

## Deoxyribonucleotide biosynthesis, ADP/GDP/CDP/UDP => dATP/dGTP/dCTP/dUTP (module M00053, complete in this genome)
Step 1: ADP => dADP. dADP + Thioredoxin disulfide + H2O <=> Thioredoxin + ADP (R02017, EC 1.17.4.1). Catalysed by ribonucleoside-diphosphate reductase subunit M1: 107015598, 107017905; ribonucleoside-diphosphate reductase subunit M2: 107008659, 107011918.
Step 2: dADP <=> dATP. ATP + dADP <=> ADP + dATP (R01137, EC 2.7.4.6). Catalysed by nucleoside-diphosphate kinase: 107008143, 107015137, 107023589, 107027238.
Step 3: New starting compound: GDP => dGDP. dGDP + Thioredoxin disulfide + H2O <=> GDP + Thioredoxin (R02019, EC 1.17.4.1). Catalysed by ribonucleoside-diphosphate reductase subunit M1: 107015598, 107017905; ribonucleoside-diphosphate reductase subunit M2: 107008659, 107011918.
Step 4: dGDP <=> dGTP. ATP + dGDP <=> ADP + dGTP (R01857, EC 2.7.4.6). Catalysed by nucleoside-diphosphate kinase: 107008143, 107015137, 107023589, 107027238.
Step 5: New starting compound: CDP => dCDP. dCDP + Thioredoxin disulfide + H2O <=> Thioredoxin + CDP (R02024, EC 1.17.4.1). Catalysed by ribonucleoside-diphosphate reductase subunit M1: 107015598, 107017905; ribonucleoside-diphosphate reductase subunit M2: 107008659, 107011918.
Step 6: dCDP => dCTP. ATP + dCDP <=> ADP + dCTP (R02326, EC 2.7.4.6). Catalysed by nucleoside-diphosphate kinase: 107008143, 107015137, 107023589, 107027238.
Step 7: New starting compound: UDP => dUDP. dUDP + Thioredoxin disulfide + H2O <=> Thioredoxin + UDP (R02018, EC 1.17.4.1). Catalysed by ribonucleoside-diphosphate reductase subunit M1: 107015598, 107017905; ribonucleoside-diphosphate reductase subunit M2: 107008659, 107011918.
Step 8: dUDP => dUTP. ATP + dUDP <=> ADP + dUTP (R02331, EC 2.7.4.6). Catalysed by nucleoside-diphosphate kinase: 107008143, 107015137, 107023589, 107027238.

## Adenine ribonucleotide degradation, AMP => Urate (module M00958, partly present)
Step 1: AMP => IMP. AMP + H2O <=> IMP + Ammonia (R00181, EC 3.5.4.6). Catalysed by AMP deaminase: 107018519, 107031248.
Step 2: IMP => Inosine. IMP + H2O <=> Inosine + Orthophosphate (R01126, EC 3.1.3.5). Catalysed by 5'/3'-nucleotidase: 107015123, 107021838, 107022577, 107023071, 107029256.
Step 3: From the substrate of step 1: AMP => Adenosine. AMP + H2O <=> Adenosine + Orthophosphate (R00183, EC 3.1.3.5). Catalysed by 5'/3'-nucleotidase: 107015123, 107021838, 107022577, 107023071, 107029256.
Step 4: Adenosine => Inosine. Reaction R01560. No gene is listed for this step.
Step 5: Inosine <=> Hypoxanthine. Reaction R01863. No gene is listed for this step.
Step 6: Hypoxanthine => Xanthine. Hypoxanthine + NAD+ + H2O <=> Xanthine + NADH + H+ (R01768, EC 1.17.1.4). Catalysed by xanthine dehydrogenase/oxidase: 107004608, 107005062. Alternatively: Hypoxanthine + Oxygen + H2O <=> Xanthine + Hydrogen peroxide (R01769, EC 1.17.3.2). Catalysed by xanthine dehydrogenase/oxidase: 107004608, 107005062.
Step 7: Xanthine => Urate. Xanthine + NAD+ + H2O <=> Urate + NADH + H+ (R02103, EC 1.17.1.4). Catalysed by xanthine dehydrogenase/oxidase: 107004608, 107005062. Alternatively: Xanthine + H2O + Oxygen <=> Urate + Hydrogen peroxide (R02107, EC 1.17.3.2). Catalysed by xanthine dehydrogenase/oxidase: 107004608, 107005062.

## Purine degradation, xanthine => urea (module M00546, partly present)
Step 1: Xanthine => Urate. Reaction R02103 (107004608, 107005062), as in step 7 of module M00958. Alternatively: Reaction R02107 (107004608, 107005062), as in step 7 of module M00958.
Step 2: Urate => 5-Hydroxyisourate. Urate + Oxygen + H2O <=> 5-Hydroxyisourate + Hydrogen peroxide (R02106, EC 1.7.3.3). Catalysed by urate oxidase: 107002894.
Step 3: 5-Hydroxyisourate => 5-Hydroxy-2-oxo-4-ureido-2,5-dihydro-1H-imidazole-5-carboxylate. 5-Hydroxyisourate + H2O <=> 5-Hydroxy-2-oxo-4-ureido-2,5-dihydro-1H-imidazole-5-carboxylate (R06601, EC 3.5.2.17). Catalysed by 5-hydroxyisourate hydrolase / 2-oxo-4-hydroxy-4-carboxy-5-ureidoimidazoline decarboxylase: 107007789.
Step 4: 5-Hydroxy-2-oxo-4-ureido-2,5-dihydro-1H-imidazole-5-carboxylate => (S)-Allantoin. 5-Hydroxy-2-oxo-4-ureido-2,5-dihydro-1H-imidazole-5-carboxylate <=> (S)-Allantoin + CO2 (R06604, EC 4.1.1.97). Catalysed by 5-hydroxyisourate hydrolase / 2-oxo-4-hydroxy-4-carboxy-5-ureidoimidazoline decarboxylase: 107007789.
Step 5: (S)-Allantoin <=> Allantoate. (S)-Allantoin + H2O <=> Allantoate (R02425, EC 3.5.2.5). Catalysed by allantoinase: 107010947.
Step 6: Allantoate <=> Urea. Reaction R02422. No gene is listed for this step.

## Further reactions
GMP => Guanosine. GMP + H2O <=> Guanosine + Orthophosphate (R01227, EC 3.1.3.5). Catalysed by 5'/3'-nucleotidase: 107015123, 107021838, 107022577, 107023071, 107029256.
D-Ribose 5-phosphate => 5-Phospho-alpha-D-ribose 1-diphosphate. ATP + D-Ribose 5-phosphate <=> AMP + 5-Phospho-alpha-D-ribose 1-diphosphate (R01049, EC 2.7.6.1). Catalysed by ribose-phosphate pyrophosphokinase: 107002454, 107021855, 107028958.
1-(5'-Phosphoribosyl)-5-amino-4-imidazolecarboxamide <=> 5-Amino-4-imidazolecarboxyamide. 1-(5'-Phosphoribosyl)-5-amino-4-imidazolecarboxamide + Diphosphate <=> 5-Amino-4-imidazolecarboxyamide + 5-Phospho-alpha-D-ribose 1-diphosphate (R04378, EC 2.4.2.7). Catalysed by adenine phosphoribosyltransferase: 107018022, 107026958.
Hypoxanthine => IMP. IMP + Diphosphate <=> Hypoxanthine + 5-Phospho-alpha-D-ribose 1-diphosphate (R01132, EC 2.4.2.8). Catalysed by hypoxanthine phosphoribosyltransferase: 107016083.
dAMP <=> dADP. ATP + dAMP <=> ADP + dADP (R01547, EC 2.7.4.3). Catalysed by adenylate kinase: 107004912, 107007230, 107011339, 107014451, 107014582, 107018108, 107018682, 107023112, 107031645; adenylate kinase: 107003239, 107022744.
dAMP <=> Deoxyadenosine. dAMP + H2O <=> Deoxyadenosine + Orthophosphate (R02088, EC 3.1.3.5, 3.1.3.89). Catalysed by 5'/3'-nucleotidase: 107015123, 107021838, 107022577, 107023071, 107029256; 5'-deoxynucleotidase: 107018743, 107024151.
Adenine => 8-Hydroxyadenine. Adenine + NAD+ + H2O <=> 8-Hydroxyadenine + NADH + H+ (R12987, EC 1.17.1.4). Catalysed by xanthine dehydrogenase/oxidase: 107004608, 107005062.
8-Hydroxyadenine => 2,8-Dihydroxyadenine. 8-Hydroxyadenine + NAD+ + H2O <=> 2,8-Dihydroxyadenine + NADH + H+ (R12988, EC 1.17.1.4). Catalysed by xanthine dehydrogenase/oxidase: 107004608, 107005062.
8-Hydroxyadenine => 2,8-Dihydroxyadenine. 8-Hydroxyadenine + H2O + Oxygen <=> 2,8-Dihydroxyadenine + Hydrogen peroxide (R12990, EC 1.17.3.2). Catalysed by xanthine dehydrogenase/oxidase: 107004608, 107005062.
Adenine => 8-Hydroxyadenine. Adenine + H2O + Oxygen <=> 8-Hydroxyadenine + Hydrogen peroxide (R12989, EC 1.17.3.2). Catalysed by xanthine dehydrogenase/oxidase: 107004608, 107005062.
AMP <=> Adenine. AMP + Diphosphate <=> Adenine + 5-Phospho-alpha-D-ribose 1-diphosphate (R00190, EC 2.4.2.7). Catalysed by adenine phosphoribosyltransferase: 107018022, 107026958.
Adenosine <=> AMP. ATP + Adenosine <=> ADP + AMP (R00185, EC 2.7.1.20). Catalysed by adenosine kinase: 107002581, 107029244.
Xanthine => Xanthosine 5'-phosphate. Xanthosine 5'-phosphate + Diphosphate <=> Xanthine + 5-Phospho-alpha-D-ribose 1-diphosphate (R02142, EC 2.4.2.8). Catalysed by hypoxanthine phosphoribosyltransferase: 107016083.
Xanthosine 5'-phosphate => Xanthosine. Xanthosine 5'-phosphate + H2O <=> Xanthosine + Orthophosphate (R02719, EC 3.1.3.5). Catalysed by 5'/3'-nucleotidase: 107015123, 107021838, 107022577, 107023071, 107029256.
Allantoate => (S)-Ureidoglycine. Allantoate + H2O <=> (S)-Ureidoglycine + Ammonia + CO2 (R02423, EC 3.5.3.9). Catalysed by allantoate deiminase: 107011660.
(S)-Ureidoglycine => (S)-Ureidoglycolate. (S)-Ureidoglycine + H2O <=> (S)-Ureidoglycolate + Ammonia (R05554, EC 3.5.3.26). Catalysed by (S)-ureidoglycine aminohydrolase: 107026852.
(S)-Ureidoglycolate <=> Ammonia + CO2 + Glyoxylate. (S)-Ureidoglycolate + H2O <=> Glyoxylate + 2 Ammonia + CO2 (R00469, EC 3.5.1.116). Catalysed by ureidoglycolate amidohydrolase: 107029269.
Urea => HCO3- + Ammonia. Urea + 2 H2O <=> HCO3- + 2 Ammonia (R13420, EC 3.5.1.5). Catalysed by urease: 107020470.
ADP => AMP. ADP + H2O <=> AMP + Orthophosphate (R00122, EC 3.6.1.5). Catalysed by apyrase: 107020755; apyrase: 107007410, 107008956, 107010762, 107028796, 107030775.
P1,P4-Bis(5'-adenosyl)tetraphosphate => ATP. P1,P4-Bis(5'-adenosyl)tetraphosphate + H2O <=> ATP + AMP (R00184, EC 3.6.1.17). Catalysed by bis(5'-nucleosidyl)-tetraphosphatase: 107018912.
ATP => ADP. ATP + H2O <=> ADP + Orthophosphate (R00086, EC 3.6.1.15, 3.6.1.5). Catalysed by apyrase: 107020755; nucleoside-triphosphatase: 107012704; apyrase: 107007410, 107008956, 107010762, 107028796, 107030775.
ATP => AMP. ATP + H2O <=> AMP + Diphosphate (R00087, EC 3.6.1.9). Catalysed by ectonucleotide pyrophosphatase/phosphodiesterase family member 1/3: 107024026.
Guanine => GMP. GMP + Diphosphate <=> Guanine + 5-Phospho-alpha-D-ribose 1-diphosphate (R01229, EC 2.4.2.8). Catalysed by hypoxanthine phosphoribosyltransferase: 107016083.
Guanosine => Xanthosine. Guanosine + H2O <=> Xanthosine + Ammonia (R02145, EC 3.5.4.15). Catalysed by guanosine deaminase: 107031269.
GDP => GMP. GDP + H2O <=> GMP + Orthophosphate (R00328, EC 3.6.1.5). Catalysed by apyrase: 107020755; apyrase: 107007410, 107008956, 107010762, 107028796, 107030775.
dGTP => dGMP. dGTP + H2O <=> dGMP + Diphosphate (R01855, EC 3.6.1.-). Catalysed by XTP/dITP diphosphohydrolase: 107031118.
dGMP <=> Deoxyguanosine. dGMP + H2O <=> Deoxyguanosine + Orthophosphate (R01968, EC 3.1.3.5, 3.1.3.89). Catalysed by 5'/3'-nucleotidase: 107015123, 107021838, 107022577, 107023071, 107029256; 5'-deoxynucleotidase: 107018743, 107024151.
dGMP <=> dGDP. ATP + dGMP <=> ADP + dGDP (R02090, EC 2.7.4.8). Catalysed by guanylate kinase: 107002962, 107015188, 107032404.
N6-Succino-2-amino-2'-deoxyadenylate => dZMP. N6-Succino-2-amino-2'-deoxyadenylate <=> dZMP + Fumarate (R12851, EC 4.3.2.2). Catalysed by adenylosuccinate lyase: 107025824.
dZMP => dZDP. dZMP + ATP <=> dZDP + ADP (R12852, EC 2.7.4.8). Catalysed by guanylate kinase: 107002962, 107015188, 107032404.
dZDP => dZTP. dZDP + ATP <=> dZTP + ADP (R12853, EC 2.7.4.6). Catalysed by nucleoside-diphosphate kinase: 107008143, 107015137, 107023589, 107027238.
GTP => GDP. GTP + H2O <=> GDP + Orthophosphate (R00335, EC 3.6.1.5). Catalysed by apyrase: 107020755; apyrase: 107007410, 107008956, 107010762, 107028796, 107030775.
GTP => GMP. GTP + H2O <=> GMP + Diphosphate (R00426, EC 3.6.1.9). Catalysed by ectonucleotide pyrophosphatase/phosphodiesterase family member 1/3: 107024026.
GTP => Guanosine 3'-diphosphate 5'-triphosphate. ATP + GTP <=> AMP + Guanosine 3'-diphosphate 5'-triphosphate (R00429, EC 2.7.6.5). Catalysed by GTP pyrophosphokinase: 107007201, 107014488, 107031084, 107031103.
Guanosine 3'-diphosphate 5'-triphosphate <=> Guanosine 3',5'-bis(diphosphate). Guanosine 3'-diphosphate 5'-triphosphate + H2O <=> Guanosine 3',5'-bis(diphosphate) + Orthophosphate (R03409, EC 3.6.1.11). Catalysed by exopolyphosphatase: 114076007.
GTP => 3',5'-Cyclic GMP. GTP <=> 3',5'-Cyclic GMP + Diphosphate (R00434, EC 4.6.1.2). Catalysed by phytosulfokine receptor 1: 107008323; leucine-rich repeat receptor-like protein kinase PEPR: 107012529; guanylate cyclase: 107014811.
GTP => P1,P4-Bis(5'-guanosyl) tetraphosphate. P1,P4-Bis(5'-guanosyl) tetraphosphate + H2O <=> GTP + GMP (R01232, EC 3.6.1.17). Catalysed by bis(5'-nucleosidyl)-tetraphosphatase: 107018912.
P1,P3-Bis(5'-adenosyl) triphosphate => ADP. P1,P3-Bis(5'-adenosyl) triphosphate + H2O <=> ADP + AMP (R00187, EC 3.6.1.29). Catalysed by bis(5'-adenosyl)-triphosphatase: 107030051.
ITP => IDP. ITP + H2O <=> IDP + Orthophosphate (R00719, EC 3.6.1.5). Catalysed by apyrase: 107020755; apyrase: 107007410, 107008956, 107010762, 107028796, 107030775.
IDP <=> ITP. ATP + IDP <=> ADP + ITP (R00722, EC 2.7.4.6). Catalysed by nucleoside-diphosphate kinase: 107008143, 107015137, 107023589, 107027238.
ITP => IMP. ITP + H2O <=> IMP + Diphosphate (R00720, EC 3.6.1.66). Catalysed by XTP/dITP diphosphohydrolase: 107031118.
IDP => IMP. IDP + H2O <=> IMP + Orthophosphate (R00961, EC 3.6.1.5). Catalysed by apyrase: 107020755; apyrase: 107007410, 107008956, 107010762, 107028796, 107030775.
ADP-ribose => D-Ribose 5-phosphate. ADP-ribose + H2O <=> AMP + D-Ribose 5-phosphate (R01054, EC 3.6.1.13, 3.6.1.53). Catalysed by manganese-dependent ADP-ribose/CDP-alcohol diphosphatase: 107012378; ADP-ribose/FAD diphosphatase: 107014865; ADP-ribose/NAD+ diphosphatase: 107002110, 107019376, 107020908.
ADP-ribose => alpha-D-Ribose 1-phosphate. ADP-ribose + H2O <=> alpha-D-Ribose 1-phosphate + AMP (R01885, EC 3.6.1.21). Catalysed by ADP-sugar diphosphatase: 107028363.
alpha-D-Ribose 1-phosphate <=> D-Ribose 5-phosphate (R01057, EC 5.4.2.2). Catalysed by phosphoglucomutase: 107014518, 107017833.
P1,P4-Bis(5'-xanthosyl) tetraphosphate => XTP. P1,P4-Bis(5'-xanthosyl) tetraphosphate + H2O <=> XTP + Xanthosine 5'-phosphate (R02805, EC 3.6.1.17). Catalysed by bis(5'-nucleosidyl)-tetraphosphatase: 107018912.
XTP => Xanthosine 5'-phosphate. XTP + H2O <=> Xanthosine 5'-phosphate + Diphosphate (R02720, EC 3.6.1.66). Catalysed by XTP/dITP diphosphohydrolase: 107031118.
dIDP <=> dITP. ATP + dIDP <=> ADP + dITP (R03530, EC 2.7.4.6). Catalysed by nucleoside-diphosphate kinase: 107008143, 107015137, 107023589, 107027238.
dITP => 2'-Deoxyinosine 5'-phosphate. dITP + H2O <=> 2'-Deoxyinosine 5'-phosphate + Diphosphate (R03531, EC 3.6.1.66). Catalysed by XTP/dITP diphosphohydrolase: 107031118.
3'-AMP => Adenosine. 3'-AMP + H2O <=> Adenosine + Orthophosphate (R01562, EC 3.1.3.6). Catalysed by 5'/3'-nucleotidase: 107015123, 107021838, 107022577, 107023071, 107029256.
Guanosine 3'-phosphate => Guanosine. Guanosine 3'-phosphate + H2O <=> Guanosine + Orthophosphate (R02148, EC 3.1.3.6). Catalysed by 5'/3'-nucleotidase: 107015123, 107021838, 107022577, 107023071, 107029256.
Sulfate => Adenylyl sulfate. ATP + Sulfate <=> Diphosphate + Adenylyl sulfate (R00529, EC 2.7.7.4). Catalysed by 3'-phosphoadenosine 5'-phosphosulfate synthase: 107014437, 107014438, 107031359.
Adenylyl sulfate => 3'-Phosphoadenylyl sulfate. ATP + Adenylyl sulfate <=> ADP + 3'-Phosphoadenylyl sulfate (R00509, EC 2.7.1.25). Catalysed by adenylylsulfate kinase: 107008970, 107010419, 107032209; 3'-phosphoadenosine 5'-phosphosulfate synthase: 107014437, 107014438, 107031359.

## Compounds on the reference map, across all species
ATP; ADP; CO2; Ammonia; AMP; GDP; Glycine; DNA; GTP; RNA; Glyoxylate; 3'-Phosphoadenylyl sulfate; Adenosine 3',5'-bisphosphate; Sulfate; L-Glutamine; ITP; Urea; IDP; D-Ribose 5-phosphate; 5-Phospho-alpha-D-ribose 1-diphosphate; IMP; dATP; GMP; Adenine; Carbamoyl phosphate; dADP; Oxalate; Adenosine; Adenylyl sulfate; Guanine; Hypoxanthine; dGTP; HCO3-; Inosine; ADP-ribose; Deoxyguanosine; dAMP; dGDP; dGMP; Urate; Xanthine; Guanosine; Allantoate; Deoxyadenosine; 3',5'-Cyclic AMP; (S)-Ureidoglycolate; alpha-D-Ribose 1-phosphate; Xanthosine 5'-phosphate; XTP; Oxalureate; 3',5'-Cyclic GMP; Guanosine 3',5'-bis(diphosphate); P1,P4-Bis(5'-adenosyl)tetraphosphate; P1,P4-Bis(5'-guanosyl) tetraphosphate; dIDP; dITP; 3'-AMP; Oxamate; Xanthosine; (S)-Ureidoglycine; (R)(-)-Allantoin; (S)-Allantoin; 2',3'-Cyclic AMP; N-Formiminoglycine; 5-Phosphoribosylamine; Aminoimidazole ribotide; Adenosine tetraphosphate; Inosine 5'-tetraphosphate; N6-(1,2-Dicarboxyethyl)-AMP; 5'-Phosphoribosylglycinamide; 5-Amino-4-imidazolecarboxyamide; 5'-Phosphoribosyl-N-formylglycinamide; P1,P4-Bis(5'-xanthosyl) tetraphosphate; Guanosine 3'-diphosphate 5'-triphosphate; 2-(Formamido)-N1-(5'-phosphoribosyl)acetamidine; 1-(5'-Phosphoribosyl)-5-amino-4-imidazolecarboxamide; 1-(5'-Phosphoribosyl)-5-formamido-4-imidazolecarboxamide; 1-(5-Phospho-D-ribosyl)-5-amino-4-imidazolecarboxylate; 1-(5'-Phosphoribosyl)-5-amino-4-(N-succinocarboxamide)-imidazole; 5-Aminoimidazole; Deoxyinosine; Urate-3-ribonucleoside; 5-Ureido-4-imidazole carboxylate; 5-Amino-4-imidazole carboxylate; Acetyl adenylate; Guanosine 3'-phosphate; 2',3'-Cyclic GMP; Imidazolone; 2'-Deoxyinosine 5'-phosphate; P1,P3-Bis(5'-adenosyl) triphosphate; 5'-Benzoylphosphoadenosine; 5'-Butyrylphosphoinosine; 5-Hydroxyisourate; 5-Hydroxy-2-oxo-4-ureido-2,5-dihydro-1H-imidazole-5-carboxylate; 5-Carboxyamino-1-(5-phospho-D-ribosyl)imidazole; N6-Succino-2-amino-2'-deoxyadenylate; dZMP; dZDP; dZTP; 8-Hydroxyadenine; 2,8-Dihydroxyadenine

## Modules complete in this genome
De novo purine biosynthesis, PRPP + glutamine => IMP (M00048)
Adenine ribonucleotide biosynthesis, IMP => ADP,ATP (M00049)
Guanine ribonucleotide biosynthesis, IMP => GDP,GTP (M00050)
Deoxyribonucleotide biosynthesis, ADP/GDP/CDP/UDP => dATP/dGTP/dCTP/dUTP (M00053)
PRPP biosynthesis, ribose-5P => PRPP (M00005)

## Related pathways
Pentose phosphate pathway; Arginine biosynthesis; Alanine, aspartate and glutamate metabolism; Glycine, serine and threonine metabolism; Histidine metabolism; Glyoxylate and dicarboxylate metabolism; Thiamine metabolism; Riboflavin metabolism; Folate biosynthesis
